Photosynthesis in Crocosphaera watsonii WH 8501
Subsystem of EMBL GEMs Crocosphaera watsonii WH 8501, a genome-scale metabolic model of Crocosphaera watsonii WH 8501. It holds 3 reactions and 7 genes.
The model file names no subsystems; reactions are grouped by the subsystem or pathway that their identifiers have in BiGG, VMH, KEGG or MetaCyc, so a group may be only a fragment of its pathway.

reaction | equation | compartment | EC | gene rule | PMID
Ferredoxin---NADP+ reductase | H+ + NADP+ + 2 Reduced ferredoxin <-> NADPH + 2 Oxidized ferredoxin | cytosol | 1.18.1.2 | WH8501_RS09160 [WP_007305074_1] and WH8501_RS28620 [WP_007305197_1] and cpcD/petH [WP_007305665_1] | -
Mehler reaction | H+ + NADPH + 0.5 O2 -> H2O + NADP+ | cytosol | 1.6.3.2 | WH8501_RS02225 [WP_007303852_1] or WH8501_RS29720 [WP_042711086_1] | -
Succinate dehydrogenase (periplasm) | Succinate [cytosol] + Plastoquinone [periplasm] -> Fumarate [cytosol] + Plastoquinol [periplasm] | several | - | WH8501_RS12030 [WP_007305401_1] and WH8501_RS11070 [WP_042712637_1] | -